AGORA2 Clostridium baratii str Sullivan: Cell wall biosynthesis
Organism: Clostridium baratii str Sullivan
59 reactions and 22 genes.

reaction | equation | compartment | EC | gene rule | PMID
CDP-glycerol polyglycerophosphate glycerophosphotransferase | N-Acetyl-beta-D-mannosaminyl-1,4-N-acetyl-D- glucosaminyldiphosphoundecaprenol + 45 CDPglycerol <=> 45 CMP + 45 H+ + Prenol-45n teichoic acid | cytosol | - | - | -
D-alanine-polyphosphoribitol ligase | 45 D-alanine + 45 ATP + Prenol-45n teichoic acid => 45 AMP + 45 H2O + 45 Diphosphate + Prenol-45n teichoic acid-alanine substituted | cytosol | - | U729_RS02815 and U729_RS02830 and U729_RS02820 and U729_RS02825 | -
Teichoic acid D-alanine substituted export | Peptidoglycan polymer (n-1 subunits) + Prenol-45n teichoic acid-alanine substituted <=> glycerol teichoic acid (n=45), linked, D-ala substituted + Undecaprenyl phosphate | cytosol | - | U729_RS05535 and U729_RS05540 | -
UDP-N-acetylglucosamine:undecaprenylphosphate N-acetylglucosamine -1-phosphate transferase | UDP-N-acetyl-alpha-D-glucosamine(2-) + Undecaprenyl phosphate => UMP + Undecaprenyl diphospho N-acetyl-glucosamine | cytosol | 2.7.8.33 | U729_RS09440 | -
Minor teichoic acid synthesis (n=30) | H2O + 30 UDP-N-acetyl-D-galactosamine(2-) + 30 UDPglucose <=> minor teichoic acid (acetylgalactosamine glucose phosphate, n=30) + 30 UDP + 30 UMP | cytosol | - | - | -
phospho-N-acetylmuramoyl-pentapeptide-transferase (gamma-glutamate) | UDP-N-acetylmuramoyl-L-alanyl-gamma-D-glutamyl-L-lysyl-D-alanyl-D-alanine + Undecaprenyl phosphate => Undecaprenyl-diphospho-N-acetylmuramoyl-L-alanyl-gamma-D-glutamyl-L-lysyl-D-alanyl-D-alanine + UMP | cytosol | 2.7.8.13 | U729_RS14060 | -
UDP-N-acetylglucosamine-N-acetylmuramyl-(pentapeptide)pyrophosphoryl-undecaprenol N-acetylglucosamine transferase | Undecaprenyl-diphospho-N-acetylmuramoyl-L-alanyl-gamma-D-glutamyl-L-lysyl-D-alanyl-D-alanine + UDP-N-acetyl-alpha-D-glucosamine(2-) => H+ + Undecaprenyl-diphospho-N-acetylmuramoyl-(N-acetylglucosamine)-L-alanyl-gamma-D-glutamyl-L-lysyl-D-alanyl-D-alanine + UDP | cytosol | 2.4.1.227 | U729_RS00485 | -
phospho-N-acetylmuramoyl-pentapeptide-transferase (meso-2,6-diaminopimelate) | Undecaprenyl phosphate + UDP-N-acetylmuramoyl-L-alanyl-D-glutamyl-meso-2,6-diaminopimeloyl-D-alanyl-D-alanine => Undecaprenyl-diphospho-N-acetylmuramoyl-L-alanyl-D-glutamyl-meso-2,6-diaminopimeloyl-D-alanyl-D-alanine + UMP | cytosol | 2.7.8.13 | U729_RS14060 | -
UDP-N-acetylglucosamine-N-acetylmuramyl-(pentapeptide)pyrophosphoryl-undecaprenol N-acetylglucosamine transferase | UDP-N-acetyl-alpha-D-glucosamine(2-) + Undecaprenyl-diphospho-N-acetylmuramoyl-L-alanyl-D-glutamyl-meso-2,6-diaminopimeloyl-D-alanyl-D-alanine => H+ + Undecaprenyl-diphospho-N-acetylmuramoyl-(N-acetylglucosamine)-L-ala-D-glu-meso-2,6-diaminopimeloyl-D-ala-D-ala + UDP | cytosol | 2.4.1.227 | U729_RS00485 | -
Peptidoglycan subunit synthesis | Peptidoglycan polymer (n-1 subunits) + H+ + Undecaprenyl-diphospho-N-acetylmuramoyl-(N-acetylglucosamine)-L-ala-D-glu-meso-2,6-diaminopimeloyl-D-ala-D-ala => Peptidoglycan polymer (n subunits) + CO2 + Undecaprenyl diphosphate | cytosol | - | U729_RS14935 or U729_RS09480 | -
undecaprenyl-diphosphatase | H2O + Undecaprenyl diphosphate => H+ + phosphate + Undecaprenyl phosphate | cytosol | 3.6.1.27 | U729_RS09935 | -
Teichoic acid glucose substituted export | Peptidoglycan polymer (n-1 subunits) + Prenol-45n teichoic acid-glucose substituted <=> glycerol teichoic acid (n=45), linked, glucose substituted + Undecaprenyl phosphate | cytosol | - | U729_RS05535 and U729_RS05540 | -
Teichoic acid unsubstituted export | Peptidoglycan polymer (n-1 subunits) + Prenol-45n teichoic acid <=> glycerol teichoic acid (n=45), linked, unsubstituted + Undecaprenyl phosphate | cytosol | - | U729_RS05540 and U729_RS05535 | -
Polyglycerol-phosphate alpha-glucosyltransferase | Prenol-45n teichoic acid + 45 UDPglucose <=> 45 H+ + Prenol-45n teichoic acid-glucose substituted + 45 UDP | cytosol | - | U729_RS02570 | -
glucosamine-1-phosphate N-acetyltransferase | Acetyl-CoA + D-Glucosamine 1-phosphate => N-Acetyl-D-glucosamine 1-phosphate + CoA + H+ | cytosol | 2.3.1.157 | U729_RS06160 and U729_RS06160 | -
Hexadecanoyl(palmitoyl)-glycerol-3-phosphate O-acyltransferase | Glycerol 3-phosphate + fa6coa,Iso-C16:0 CoA Isohexadecanoyl-CoA <=> 1-hexadecanoyl-sn-glycerol 3-phosphate + CoA | cytosol | - | U729_RS13820 and unknown gene | -
isoheptadecanoyl-UDP-glucosyltransferase (monoglucosyl) | 1,2-Diisoheptadecanoyl-sn-glycerol + UDPglucose <=> H+ + Monoglucosyl-1,2 diisoheptadecanoylglycerol + UDP | cytosol | - | - | -
isoheptadecanoyl-UDP-glucosyltransferase (diglucosyl) | Monoglucosyl-1,2 diisoheptadecanoylglycerol + UDPglucose <=> Diglucosyl-1,2 diisoheptadecanoylglycerol + H+ + UDP | cytosol | - | - | -
isoheptadecanoyl-lipoteichoic acid synthesis (n=24), linked, unsubstituted | 24 CDPglycerol + Diglucosyl-1,2 diisoheptadecanoylglycerol <=> 24 CMP + 24 H+ + Isoheptadecanoyllipoteichoic acid (n=24), linked, unsubstituted | cytosol | 2.7.8.12 | - | -
Isoheptadecanoyl-lipoteichoic acid synthesis n=24 linked glucose substituted | Isoheptadecanoyllipoteichoic acid (n=24), linked, unsubstituted + 24 UDPglucose <=> 24 H+ + Isoheptadecanoyllipoteichoic acid (n=24), linked, glucose substituted + 24 UDP | cytosol | - | U729_RS02570 | -
Isoheptadecanoyl-lipoteichoic acid synthesis n=24 unlinked D-alanine substituted | 24 D-alanine + 24 ATP + Isoheptadecanoyllipoteichoic acid (n=24), linked, unsubstituted => 24 AMP + 24 H2O + Isoheptadecanoyllipoteichoic acid (n=24), linked, D-alanine substituted + 24 Diphosphate | cytosol | - | U729_RS02830 | -
isoheptadecanoyl-lipoteichoic acid synthesis (n=24), linked, N-acetylglucosamine substituted | Isoheptadecanoyllipoteichoic acid (n=24), linked, unsubstituted + 24 UDP-N-acetyl-alpha-D-glucosamine(2-) <=> 24 H+ + Isoheptadecanoyllipoteichoic acid (n=24), linked, N-acetyl-D-glucosamine + 24 UDP | cytosol | 2.7.8.- | U729_RS09440 | -
phosphoglucosamine mutase | D-Glucosamine 1-phosphate <=> D-Glucosamine 6-phosphate | cytosol | 5.4.2.10 | U729_RS06930 | -
Stearoyl-glycerol-3-phosphate O-acyltransferase | Glycerol 3-phosphate + Stearoyl-CoA (n-C18:0CoA) => 1-octadecanoyl-sn-glycerol 3-phosphate + CoA | cytosol | - | U729_RS13820 and unknown gene | -
Stearoyl-UDP-glucosyltransferase monoglucosyl | 1,2-Diacyl-sn-glycerol (dioctadecanoyl, n-C18:0) + UDPglucose => H+ + Monoglucosyl-1,2 distearoylglycerol + UDP | cytosol | - | - | -
Stearoyl-UDP-glucosyltransferase diglucosyl | Monoglucosyl-1,2 distearoylglycerol + UDPglucose => Diglucosyl-1,2 distearoylglycerol + H+ + UDP | cytosol | - | - | -
stearoyl-lipoteichoic acid synthesis (n=24), linked, unsubstituted | 24 CDPglycerol + Diglucosyl-1,2 distearoylglycerol <=> 24 CMP + 24 H+ + Stearoyllipoteichoic acid (n=24), linked, unsubstituted | cytosol | 2.7.8.12 | - | -
Stearoyl-lipoteichoic acsd synthesis n=24 linked glucose substituted | Stearoyllipoteichoic acid (n=24), linked, unsubstituted + 24 UDPglucose <=> 24 H+ + Stearoyllipoteichoic acid (n=24), linked, glucose substituted + 24 UDP | cytosol | - | U729_RS02570 | -
Stearoyl-lipoteichoic acid synthesis n=24 unlinked D-alanine substituted | 24 D-alanine + 24 ATP + Stearoyllipoteichoic acid (n=24), linked, unsubstituted => 24 AMP + 24 H2O + 24 Diphosphate + Stearoyllipoteichoic acid (n=24), linked, D-alanine substituted | cytosol | - | U729_RS02830 | -
stearoyl-lipoteichoic acid synthesis (n=24), linked, N-acetylglucosamine substituted | Stearoyllipoteichoic acid (n=24), linked, unsubstituted + 24 UDP-N-acetyl-alpha-D-glucosamine(2-) <=> 24 H+ + Stearoyllipoteichoic acid (n=24), linked, N-acetyl-D-glucosamine + 24 UDP | cytosol | 2.7.8.- | U729_RS09440 | -
Tetradecanoyl-CoA(myristoyl)-glycerol-3-phosphate O-acyltransferase | Glycerol 3-phosphate + Tetradecanoyl-CoA (n-C14:0CoA) <=> 1-tetradecanoyl-sn-glycerol 3-phosphate + CoA | cytosol | - | U729_RS13820 and unknown gene | -
anteisoheptadecanoyl-lipoteichoic acid synthesis (n=24), linked, unsubstituted | 24 CDPglycerol + Diglucosyl-1,2 dianteisoheptadecanoylglycerol <=> Anteisoheptadecanoyllipoteichoic acid (n=24), linked, unsubstituted + 24 CMP + 24 H+ | cytosol | 2.7.8.12 | - | -
Anteisoheptadecanoyl-lipoteichoic acid synthesis n=24 linked glucose substituted | Anteisoheptadecanoyllipoteichoic acid (n=24), linked, unsubstituted + 24 UDPglucose <=> Anteisoheptadecanoyllipoteichoic acid (n=24), linked, glucose substituted + 24 H+ + 24 UDP | cytosol | - | U729_RS02570 | -
Anteisoheptadecanoyl-lipoteichoic acid synthesis n=24 unlinked D-alanine substituted | Anteisoheptadecanoyllipoteichoic acid (n=24), linked, unsubstituted + 24 D-alanine + 24 ATP => Anteisoheptadecanoyllipoteichoic acid (n=24), linked, D-alanine substituted + 24 AMP + 24 H2O + 24 Diphosphate | cytosol | - | U729_RS02830 | -
anteisoheptadecanoyl-lipoteichoic acid synthesis (n=24), linked, N-acetylglucosamine substituted | Anteisoheptadecanoyllipoteichoic acid (n=24), linked, unsubstituted + 24 UDP-N-acetyl-alpha-D-glucosamine(2-) <=> Anteisoheptadecanoyllipoteichoic acid (n=24), linked, N-acetyl-D-glucosamine + 24 H+ + 24 UDP | cytosol | 2.7.8.- | U729_RS09440 | -
Myristoyl-lipoteichoic acid synthesis n=24 linked glucose substituted | Myristoyllipoteichoic acid (n=24), linked, unsubstituted + 24 UDPglucose <=> 24 H+ + Myristoyllipoteichoic acid (n=24), linked, glucose substituted + 24 UDP | cytosol | - | U729_RS02570 | -
Palmitoyl-lipoteichoic acid synthesis n=24 linked glucose substituted | Palmitoyllipoteichoic acid (n=24), linked, unsubstituted + 24 UDPglucose <=> 24 H+ + Palmitoyllipoteichoic acid (n=24), linked, glucose substituted + 24 UDP | cytosol | - | U729_RS02570 | -
Anteisopentadecanoyl-lipoteichoic acid synthesis n=24 linked glucose substituted | Anteisopentadecanoyllipoteichoic acid (n=24), linked, unsubstituted + 24 UDPglucose <=> Anteisopentadecanoyllipoteichoic acid (n=24), linked, glucose substituted + 24 H+ + 24 UDP | cytosol | - | U729_RS02570 | -
Isotetradecanoyl-lipoteichoic acid synthesis n=24 linked glucose substituted | Isotetradecanoyllipoteichoic acid (n=24), linked, unsubstituted + 24 UDPglucose <=> 24 H+ + Isotetradecanoyllipoteichoic acid (n=24), linked, glucose substituted + 24 UDP | cytosol | - | U729_RS02570 | -
Isopentadecanoyl-lipoteichoic acid synthesis n=24 linked glucose substituted | Isopentadecanoyllipoteichoic acid (n=24), linked, unsubstituted + 24 UDPglucose <=> 24 H+ + Isopentadecanoyllipoteichoic acid (n=24), linked, glucose substituted + 24 UDP | cytosol | - | U729_RS02570 | -
Isohexadecanoyl-lipoteichoic acid synthesis n=24 linked glucose substituted | Isohexadecanoyllipoteichoic acid (n=24), linked, unsubstituted + 24 UDPglucose <=> 24 H+ + Isohexadecanoyllipoteichoic acid (n=24), linked, glucose substituted + 24 UDP | cytosol | - | U729_RS02570 | -
Myristoyl-lipoteichoic acid synthesis n=24 unlinked D-alanine substituted | 24 D-alanine + 24 ATP + Myristoyllipoteichoic acid (n=24), linked, unsubstituted => 24 AMP + 24 H2O + Myristoyllipoteichoic acid (n=24), linked, D-alanine substituted + 24 Diphosphate | cytosol | - | U729_RS02830 | -
Palmitoyl-lipoteichoic acid synthesis n=24 unlinked D-alanine substituted | 24 D-alanine + 24 ATP + Palmitoyllipoteichoic acid (n=24), linked, unsubstituted => 24 AMP + 24 H2O + Palmitoyllipoteichoic acid (n=24), linked, D-alanine substituted + 24 Diphosphate | cytosol | - | U729_RS02830 | -
Anteisopentadecanoyl-lipoteichoic acid synthesis n=24 unlinked D-alanine substituted | Anteisopentadecanoyllipoteichoic acid (n=24), linked, unsubstituted + 24 D-alanine + 24 ATP => Anteisopentadecanoyllipoteichoic acid (n=24), linked, D-alanine substituted + 24 AMP + 24 H2O + 24 Diphosphate | cytosol | - | U729_RS02830 | -
Isotetradecanoyl-lipoteichoic acid synthesis n=24 unlinked D-alanine substituted | 24 D-alanine + 24 ATP + Isotetradecanoyllipoteichoic acid (n=24), linked, unsubstituted => 24 AMP + 24 H2O + Isotetradecanoyllipoteichoic acid (n=24), linked, D-alanine substituted + 24 Diphosphate | cytosol | - | U729_RS02830 | -
Isopentadecanoyl-lipoteichoic acid synthesis n=24 unlinked D-alanine substituted | 24 D-alanine + 24 ATP + Isopentadecanoyllipoteichoic acid (n=24), linked, unsubstituted => 24 AMP + 24 H2O + Isopentadecanoyllipoteichoic acid (n=24), linked, D-alanine substituted + 24 Diphosphate | cytosol | - | U729_RS02830 | -
Isohexadecanoyl-lipoteichoic acid synthesis n=24 unlinked D-alanine substituted | 24 D-alanine + 24 ATP + Isohexadecanoyllipoteichoic acid (n=24), linked, unsubstituted => 24 AMP + 24 H2O + Isohexadecanoyllipoteichoic acid (n=24), linked, D-alanine substituted + 24 Diphosphate | cytosol | - | U729_RS02830 | -
myristoyl-lipoteichoic acid synthesis (n=24), linked, N-acetylglucosamine substituted | Myristoyllipoteichoic acid (n=24), linked, unsubstituted + 24 UDP-N-acetyl-alpha-D-glucosamine(2-) <=> 24 H+ + Myristoyllipoteichoic acid (n=24), linked, N-acetyl-D-glucosamine + 24 UDP | cytosol | 2.7.8.- | U729_RS09440 | -
palmitoyl-lipoteichoic acid synthesis (n=24), linked, N-acetylglucosamine substituted | Palmitoyllipoteichoic acid (n=24), linked, unsubstituted + 24 UDP-N-acetyl-alpha-D-glucosamine(2-) <=> 24 H+ + Palmitoyllipoteichoic acid (n=24), linked, N-acetyl-D-glucosamine + 24 UDP | cytosol | 2.7.8.- | U729_RS09440 | -
anteisopentadecanoyl-lipoteichoic acid synthesis (n=24), linked, N-acetylglucosamine substituted | Anteisopentadecanoyllipoteichoic acid (n=24), linked, unsubstituted + 24 UDP-N-acetyl-alpha-D-glucosamine(2-) <=> Anteisopentadecanoyllipoteichoic acid (n=24), linked, N-acetyl-D-glucosamine + 24 H+ + 24 UDP | cytosol | 2.7.8.- | U729_RS09440 | -
isotetradecanoyl-lipoteichoic acid synthesis (n=24), linked, N-acetylglucosamine substituted | Isotetradecanoyllipoteichoic acid (n=24), linked, unsubstituted + 24 UDP-N-acetyl-alpha-D-glucosamine(2-) <=> 24 H+ + Isotetradecanoyllipoteichoic acid (n=24), linked, N-acetyl-D-glucosamine + 24 UDP | cytosol | 2.7.8.- | U729_RS09440 | -
isopentadecanoyl-lipoteichoic acid synthesis (n=24), linked, N-acetylglucosamine substituted | Isopentadecanoyllipoteichoic acid (n=24), linked, unsubstituted + 24 UDP-N-acetyl-alpha-D-glucosamine(2-) <=> 24 H+ + Isopentadecanoyllipoteichoic acid (n=24), linked, N-acetyl-D-glucosamine + 24 UDP | cytosol | 2.7.8.- | U729_RS09440 | -
isohexadecanoyl-lipoteichoic acid synthesis (n=24), linked, N-acetylglucosamine substituted | Isohexadecanoyllipoteichoic acid (n=24), linked, unsubstituted + 24 UDP-N-acetyl-alpha-D-glucosamine(2-) <=> 24 H+ + Isohexadecanoyllipoteichoic acid (n=24), linked, N-acetyl-D-glucosamine + 24 UDP | cytosol | 2.7.8.- | U729_RS09440 | -
UDP-N-acetylenolpyruvoylglucosamine reductase | H+ + NADPH + UDP-N-acetyl-3-O-(1-carboxyvinyl)-D-glucosamine => NADP+ + UDP-N-acetylmuramate | cytosol | 1.1.1.158 | U729_RS03770 | -
UDP-N-acetylmuramoyl-L-alanine synthetase | L-alanine + ATP + UDP-N-acetylmuramate => ADP + H+ + phosphate + UDP-N-acetylmuramoyl-L-alanine | cytosol | 6.3.2.8 | U729_RS06145 | -
UDP-N-acetylmuramoyl-L-alanyl-D-glutamate synthetase | ATP + D-Glutamate + UDP-N-acetylmuramoyl-L-alanine => ADP + H+ + phosphate + UDP-N-acetylmuramoyl-L-alanyl-D-glutamate | cytosol | 6.3.2.9 | U729_RS06335 | -
UDP-N-acetylmuramoyl-L-alanyl-D-glutamyl-meso-2,6-diaminopimelate synthetase | meso-2,6-Diaminoheptanedioate + ATP + UDP-N-acetylmuramoyl-L-alanyl-D-glutamate => ADP + H+ + phosphate + UDP-N-acetylmuramoyl-L-alanyl-D-gamma-glutamyl-meso-2,6-diaminopimelate | cytosol | 6.3.2.13 | U729_RS14070 | -
UDP-N-acetylmuramoyl-L-alanyl-D-glutamyl-meso-2,6-diaminopimeloyl-D-alanyl-D-alanine synthetase | D-Alanyl-D-alanine + ATP + UDP-N-acetylmuramoyl-L-alanyl-D-gamma-glutamyl-meso-2,6-diaminopimelate => ADP + H+ + phosphate + UDP-N-acetylmuramoyl-L-alanyl-D-glutamyl-meso-2,6-diaminopimeloyl-D-alanyl-D-alanine | cytosol | 6.3.2.15 | - | -
Undecaprenyl diphosphate synthase | Farnesyl diphosphate + 8 Isopentenyl diphosphate => 8 Diphosphate + Undecaprenyl diphosphate | cytosol | 2.5.1.31 | U729_RS00750 or U729_RS13700 | -